A KEGG organism pathway
Organism: Prochlorococcus sp. MIT 0604 (Prokaryotes > Bacteria > Cyanobacteriota > Prochlorococcus)
The steps and any description are KEGG's general ones. This genome's genes are matched to them by orthology.

Reactions:
L-Alanine <=> D-Alanine (R00401, EC 5.1.1.1). Catalysed by alanine racemase: EW14_1885.
D-Alanine => D-Alanyl-D-alanine. ATP + 2 D-Alanine <=> ADP + Orthophosphate + D-Alanyl-D-alanine (R01150, EC 6.3.2.4). Catalysed by D-alanine-D-alanine ligase: EW14_1608.
D-Alanine => O-D-Alanyl-poly(ribitol phosphate). ATP + D-Alanine + Poly(ribitol phosphate) <=> AMP + Diphosphate + O-D-Alanyl-poly(ribitol phosphate) (R02718, EC 6.1.1.13). Catalysed by D-alanine--poly(phosphoribitol) ligase subunit 1: EW14_1511.
D-Glutamine => D-Glutamate. D-Glutamine + H2O <=> D-Glutamate + Ammonia (R01579, EC 3.5.1.2). Catalysed by phosphoribosylformylglycinamidine synthase subunit PurQ / glutaminase: EW14_0871.
D-Glutamate => UDP-N-acetylmuramoyl-L-alanyl-D-glutamate. ATP + UDP-N-acetylmuramoyl-L-alanine + D-Glutamate <=> ADP + Orthophosphate + UDP-N-acetylmuramoyl-L-alanyl-D-glutamate (R02783, EC 6.3.2.9). Catalysed by UDP-N-acetylmuramoylalanine--D-glutamate ligase: EW14_1668.
L-Glutamate <=> D-Glutamate (R00260, EC 5.1.1.3). Catalysed by glutamate racemase: EW14_0662.
LL-2,6-Diaminoheptanedioate <=> meso-2,6-Diaminoheptanedioate (R02735, EC 5.1.1.7). Catalysed by diaminopimelate epimerase: EW14_1004.
meso-2,6-Diaminoheptanedioate => L-Lysine. meso-2,6-Diaminoheptanedioate <=> L-Lysine + CO2 (R00451, EC 4.1.1.20). Catalysed by diaminopimelate decarboxylase: EW14_1230.

The pathway described above: D-Amino acid metabolism - Prochlorococcus sp. MIT 0604
KEGG pathway prc00470
Class: Metabolism > Metabolism of other amino acids
